DNA replication in Pseudolactococcus laudensis

Class: Genetic information processing. Proteins placed by automatic annotation (unreviewed entries).

Member: ribonucleoside-diphosphate reductase (EC 1.17.4.1). Genes: nrdF (HZR21_05355, A0A7V8N0R6), nrdE (HZR21_05350, A0A7V8N0Y3)
  a 2'-deoxyribonucleoside 5'-diphosphate + [thioredoxin]-disulfide + H2O = a ribonucleoside 5'-diphosphate + [thioredoxin]-dithiol [RHEA:23252]
